Desulfovibrio sp. DSM 107105

Carbohydrate-active enzymes of this genome, by CAZy family (locus or protein name [GenBank protein]).
Taxonomy ID: 2661838
Lineage: cellular organisms; Bacteria; Pseudomonadati; Thermodesulfobacteriota; Desulfovibrionia; Desulfovibrionales; Desulfovibrionaceae; Desulfovibrio; unclassified Desulfovibrio
Glycoside Hydrolases (GH) in 17 proteins; GlycosylTransferases (GT) in 58 proteins; Carbohydrate-Binding Modules (CBM) in 12 proteins

GH3
  GD604_12880 [QLA20539.1]
GH13
  GD604_04520 (TreS) [QLA19050.1]
GH23
  GD604_03715 [QLA21571.1]
  GD604_01675 [QLA18527.1]
  GD604_06260 [QLA19376.1]
  GD604_01790 [QLA18548.1]
GH23+CBM50+CBM50+CBM50+CBM50+CBM50
  GD604_07190 [QLA19538.1]
GH50
  GD604_11795 [QLA20341.1]
GH51
  GD604_07000 [QLA19507.1]
GH57
  GD604_17875 [QLA21464.1]
GH77
  GD604_02435 (MalQ) [QLA18667.1]
GH102
  GD604_01950 [QLA18576.1]
GH103
  GD604_17375 [QLA21369.1]
  GD604_06285 [QLA19381.1]
GHnc
  GD604_12095 [QLA20393.1]
GT1
  GD604_13935 [QLA20733.1]
  GD604_16620 [QLA21230.1]
  GD604_13880 [QLA20723.1]
GT2
  GD604_10130 [QLA20055.1]
  GD604_11450 [QLA20288.1]
  GD604_17535 [QLA21399.1]
  GD604_14610 [QLA20857.1]
  GD604_16775 [QLA21259.1]
  GD604_11810 [QLA20344.1]
  GD604_17505 [QLA21393.1]
  GD604_17695 [QLA21431.1]
  GD604_10485 [QLA20115.1]
  GD604_09840 [QLA20005.1]
  GD604_12995 [QLA20558.1]
  GD604_07365 [QLA19570.1]
  GD604_01045 [QLA18411.1]
  GD604_00940 [QLA18391.1]
  GD604_01090 [QLA18420.1]
  GD604_00945 [QLA18392.1]
  GD604_00920 [QLA18387.1]
  GD604_02770 [QLA18725.1]
  GD604_01070 [QLA18416.1]
  GD604_03505 [QLA18860.1]
  GD604_00875 [QLA18380.1]
  GD604_00870 [QLA18379.1]
GT2+GT2+GT2
  GD604_01475 [QLA18488.1]
GT4
  GD604_13910 [QLA20728.1]
  GD604_15295 [QLA20987.1]
  GD604_11415 [QLA20281.1]
  GD604_15620 [QLA21048.1]
  GD604_02355 [QLA21556.1]
  GD604_17405 [QLA21373.1]
  GD604_09510 [QLA19951.1]
  GD604_13915 [QLA20729.1]
  GD604_04180 [QLA18985.1]
  GD604_01080 (fragment) [QLA18418.1]
  GD604_02350 [QLA18653.1]
  GD604_02445 [QLA18669.1]
GT5
  GD604_10455 (GlgA) [QLA20110.1]
GT9
  GD604_09285 [QLA19909.1]
  GD604_11835 (fragment) [QLA21662.1]
  GD604_10465 (fragment) [QLA20112.1]
  GD604_12865 [QLA21674.1]
GT20
  GD604_04530 [QLA19052.1]
GT21
  GD604_17395 [QLA21719.1]
GT28
  GD604_14115 (MurG) [QLA20768.1]
GT35
  GD604_18110 (GlgP) [QLA21508.1]
  GD604_16100 (GlgP) [QLA21137.1]
  GD604_02710 (GlgP) [QLA18713.1]
GT51
  GD604_12960 (PbpC) [QLA20552.1]
  GD604_13750 [QLA20701.1]
  GD604_04820 [QLA19104.1]
GT107+GT107
  GD604_16785 [QLA21260.1]
GT119
  GD604_02885 (RodA) [QLA18746.1]
  GD604_14120 (FtsW) [QLA20769.1]
GT121
  GD604_01095 [QLA18421.1]
GTnc
  GD604_09835 [QLA20004.1]
  GD604_01470 (PseG) [QLA18487.1]
CBM48+GH13
  GD604_10450 (GlgB) [QLA20109.1]
  GD604_01835 (GlgB) [QLA18556.1]
CBM50
  GD604_10815 [QLA20172.1]
  GD604_12565 [QLA20478.1]
  GD604_16525 [QLA21212.1]
  GD604_12850 [QLA20534.1]
  GD604_03230 [QLA18809.1]
  GD604_02415 [QLA18664.1]
CBM50+CBM50+CBM50
  GD604_06100 [QLA19348.1]
  GD604_03810 [QLA18919.1]
CBM50+CBM50+CBM50+CBM50+CBM50+CBM50
  GD604_14310 [QLA20801.1]